Gut microbiome atlas model msp_1582: Transport
Organism: unclassified Butyricimonas (metagenomic species pangenome msp_1582)
152 reactions.
The model file names no subsystems; reactions are grouped by the subsystem or pathway that their identifiers have in BiGG, VMH, KEGG or MetaCyc, so a group may be only a fragment of its pathway.

reaction | equation | compartment | EC | gene rule | PMID
t_Cl | Cl- [boundary] <=> Cl- [cytosol] | several | - | - | -
t_Sulfate | Sulfate [boundary] <=> Sulfate [cytosol] | several | - | - | -
t_Cu2+ | Cu2+ [boundary] <=> Cu2+ [cytosol] | several | - | - | -
t_Mg | Mg [boundary] <=> Mg [cytosol] | several | - | - | -
t_Ca2+ | Ca2+ [boundary] <=> Ca2+ [cytosol] | several | - | - | -
t_NH3 | NH3 [boundary] <=> NH3 [cytosol] | several | - | - | -
t_H2O | H2O [boundary] <=> H2O [cytosol] | several | - | - | -
t_Biomass | Biomass [boundary] <=> Biomass [cytosol] | several | - | - | -
t_Butyrate | Butyrate [boundary] <=> Butyrate [cytosol] | several | - | - | -
t_D-Lactate | D-Lactate [boundary] <=> D-Lactate [cytosol] | several | - | - | -
t_Formate | Formate [boundary] <=> Formate [cytosol] | several | - | - | -
t_H2 | H2 [boundary] <=> H2 [cytosol] | several | - | - | -
t_Nitrite | Nitrite [boundary] <=> Nitrite [cytosol] | several | - | - | -
t_Phosphate | Phosphate [boundary] <=> Phosphate [cytosol] | several | - | - | -
t_Propionate | Propionate [boundary] <=> Propionate [cytosol] | several | - | - | -
t_O2 | O2 [boundary] <=> O2 [cytosol] | several | - | - | -
t_D-Glucose | D-Glucose [boundary] <=> D-Glucose [cytosol] | several | - | - | -
t_CO2 | CO2 [boundary] <=> CO2 [cytosol] | several | - | - | -
t_Acetate | Acetate [boundary] <=> Acetate [cytosol] | several | - | - | -
t_Succinate | Succinate [boundary] <=> Succinate [cytosol] | several | - | - | -
t_(S,S)-2,3-Butanediol | (S,S)-2,3-Butanediol [boundary] <=> (S,S)-2,3-Butanediol [cytosol] | several | - | - | -
t_H2S | H2S [boundary] <=> H2S [cytosol] | several | - | - | -
t_Fe2 | Fe2+ [boundary] <=> Fe2+ [cytosol] | several | - | - | -
t_fe3 | fe3 [boundary] <=> fe3 [cytosol] | several | - | - | -
t_Acetaldehyde | Acetaldehyde [boundary] <=> Acetaldehyde [cytosol] | several | - | - | -
t_Adenosine | Adenosine [boundary] <=> Adenosine [cytosol] | several | - | - | -
t_AMP | AMP [boundary] <=> AMP [cytosol] | several | - | - | -
t_Amylotriose | Amylotriose [boundary] <=> Amylotriose [cytosol] | several | - | - | -
t_BIOT | BIOT [boundary] <=> BIOT [cytosol] | several | - | - | -
t_Choline | Choline [boundary] <=> Choline [cytosol] | several | - | - | -
t_Cytidine | Cytidine [boundary] <=> Cytidine [cytosol] | several | - | - | -
t_Cytosine | Cytosine [boundary] <=> Cytosine [cytosol] | several | - | - | -
t_DAlanine | D-Alanine [boundary] <=> D-Alanine [cytosol] | several | - | - | -
t_Deoxyadenosine | Deoxyadenosine [boundary] <=> Deoxyadenosine [cytosol] | several | - | - | -
t_Deoxycytidine | Deoxycytidine [boundary] <=> Deoxycytidine [cytosol] | several | - | - | -
t_Deoxyguanosine | Deoxyguanosine [boundary] <=> Deoxyguanosine [cytosol] | several | - | - | -
t_Deoxyinosine | Deoxyinosine [boundary] <=> Deoxyinosine [cytosol] | several | - | - | -
t_Deoxyuridine | Deoxyuridine [boundary] <=> Deoxyuridine [cytosol] | several | - | - | -
t_DRibose | D-Ribose [boundary] <=> D-Ribose [cytosol] | several | - | - | -
t_DSerine | D-Serine [boundary] <=> D-Serine [cytosol] | several | - | - | -
t_Glycerol | Glycerol [boundary] <=> Glycerol [cytosol] | several | - | - | -
t_GSH | GSH [boundary] <=> GSH [cytosol] | several | - | - | -
t_Guanine | Guanine [boundary] <=> Guanine [cytosol] | several | - | - | -
t_H2S2O3 | H2S2O3 [boundary] <=> H2S2O3 [cytosol] | several | - | - | -
t_Heme | Heme [boundary] <=> Heme [cytosol] | several | - | - | -
t_Homocysteine | Homocysteine [boundary] <=> Homocysteine [cytosol] | several | - | - | -
t_HYXN | HYXN [boundary] <=> HYXN [cytosol] | several | - | - | -
t_Inosine | Inosine [boundary] <=> Inosine [cytosol] | several | - | - | -
t_LACT | LACT [boundary] <=> LACT [cytosol] | several | - | - | -
t_LAlanine | L-Alanine [boundary] <=> L-Alanine [cytosol] | several | - | - | -
t_LArginine | L-Arginine [boundary] <=> L-Arginine [cytosol] | several | - | - | -
t_LAsparagine | L-Asparagine [boundary] <=> L-Asparagine [cytosol] | several | - | - | -
t_LAspartate | L-Aspartate [boundary] <=> L-Aspartate [cytosol] | several | - | - | -
t_LCysteine | L-Cysteine [boundary] <=> L-Cysteine [cytosol] | several | - | - | -
t_LGlutamate | L-Glutamate [boundary] <=> L-Glutamate [cytosol] | several | - | - | -
t_LGlutamine | L-Glutamine [boundary] <=> L-Glutamine [cytosol] | several | - | - | -
t_LHistidine | L-Histidine [boundary] <=> L-Histidine [cytosol] | several | - | - | -
t_LInositol | L-Inositol [boundary] <=> L-Inositol [cytosol] | several | - | - | -
t_LIsoleucine | L-Isoleucine [boundary] <=> L-Isoleucine [cytosol] | several | - | - | -
t_LLeucine | L-Leucine [boundary] <=> L-Leucine [cytosol] | several | - | - | -
t_LLysine | L-Lysine [boundary] <=> L-Lysine [cytosol] | several | - | - | -
t_LMethionine | L-Methionine [boundary] <=> L-Methionine [cytosol] | several | - | - | -
t_LPhenylalanine | L-Phenylalanine [boundary] <=> L-Phenylalanine [cytosol] | several | - | - | -
t_LThreonine | L-Threonine [boundary] <=> L-Threonine [cytosol] | several | - | - | -
t_LTryptophan | L-Tryptophan [boundary] <=> L-Tryptophan [cytosol] | several | - | - | -
t_LTyrosine | L-Tyrosine [boundary] <=> L-Tyrosine [cytosol] | several | - | - | -
t_LValine | L-Valine [boundary] <=> L-Valine [cytosol] | several | - | - | -
t_Maltose | Maltose [boundary] <=> Maltose [cytosol] | several | - | - | -
t_Niacin | Niacin [boundary] <=> Niacin [cytosol] | several | - | - | -
t_Ornithine | Ornithine [boundary] <=> Ornithine [cytosol] | several | - | - | -
t_PPi | PPi [boundary] <=> PPi [cytosol] | several | - | - | -
t_Pyridoxol | Pyridoxol [boundary] <=> Pyridoxol [cytosol] | several | - | - | -
t_XAN | XAN [boundary] <=> XAN [cytosol] | several | - | - | -
t_5Deoxyadenosine | 5'-Deoxyadenosine [boundary] <=> 5'-Deoxyadenosine [cytosol] | several | - | - | -
t_Acetoacetate | Acetoacetate [boundary] <=> Acetoacetate [cytosol] | several | - | - | -
t_BET | BET [boundary] <=> BET [cytosol] | several | - | - | -
t_Calomide | Calomide [boundary] <=> Calomide [cytosol] | several | - | - | -
t_Carnosine | Carnosine [boundary] <=> Carnosine [cytosol] | several | - | - | -
t_Cbl | Cbl [boundary] <=> Cbl [cytosol] | several | - | - | -
t_CysGly | Cys-Gly [boundary] <=> Cys-Gly [cytosol] | several | - | - | -
t_Glycine | Glycine [boundary] <=> Glycine [cytosol] | several | - | - | -
t_LProline | L-Proline [boundary] <=> L-Proline [cytosol] | several | - | - | -
t_Maltohexaose | Maltohexaose [boundary] <=> Maltohexaose [cytosol] | several | - | - | -
t_Methanol | Methanol [boundary] <=> Methanol [cytosol] | several | - | - | -
t_NAcetylDglucosamine | N-Acetyl-D-glucosamine [boundary] <=> N-Acetyl-D-glucosamine [cytosol] | several | - | - | -
t_PM | PM [boundary] <=> PM [cytosol] | several | - | - | -
t_Putrescine | Putrescine [boundary] <=> Putrescine [cytosol] | several | - | - | -
t_Pyridoxal | Pyridoxal [boundary] <=> Pyridoxal [cytosol] | several | - | - | -
t_Riboflavin | Riboflavin [boundary] <=> Riboflavin [cytosol] | several | - | - | -
t_Sorbitol | Sorbitol [boundary] <=> Sorbitol [cytosol] | several | - | - | -
t_Spermidine | Spermidine [boundary] <=> Spermidine [cytosol] | several | - | - | -
t_Sucrose | Sucrose [boundary] <=> Sucrose [cytosol] | several | - | - | -
t_Taurine | Taurine [boundary] <=> Taurine [cytosol] | several | - | - | -
t_Thiamin | Thiamin [boundary] <=> Thiamin [cytosol] | several | - | - | -
t_Uracil | Uracil [boundary] <=> Uracil [cytosol] | several | - | - | -
t_Uridine | Uridine [boundary] <=> Uridine [cytosol] | several | - | - | -
t_Mn2+ | Mn2+ [boundary] <=> Mn2+ [cytosol] | several | - | - | -
t_Formaldehyde | Formaldehyde [boundary] <=> Formaldehyde [cytosol] | several | - | - | -
t_Fumarate | Fumarate [boundary] <=> Fumarate [cytosol] | several | - | - | -
t_Oxidized glutathione | Oxidized glutathione [boundary] <=> Oxidized glutathione [cytosol] | several | - | - | -
t_Adenine | Adenine [boundary] <=> Adenine [cytosol] | several | - | - | -
t_Nicotinamide | Nicotinamide [boundary] <=> Nicotinamide [cytosol] | several | - | - | -
t_4-Hydroxybenzoate | 4-Hydroxybenzoate [boundary] <=> 4-Hydroxybenzoate [cytosol] | several | - | - | -
t_Co2+ | Co2+ [boundary] <=> Co2+ [cytosol] | several | - | - | -
t_D-Glutamate | D-Glutamate [boundary] <=> D-Glutamate [cytosol] | several | - | - | -
t_Chorismate | Chorismate [boundary] <=> Chorismate [cytosol] | several | - | - | -
t_Folate | Folate [boundary] <=> Folate [cytosol] | several | - | - | -
t_N-Acetyl-D-mannosamine | N-Acetyl-D-mannosamine [boundary] <=> N-Acetyl-D-mannosamine [cytosol] | several | - | - | -
t_Siroheme | Siroheme [boundary] <=> Siroheme [cytosol] | several | - | - | -
t_Menaquinone 7 | Menaquinone 7 [boundary] <=> Menaquinone 7 [cytosol] | several | - | - | -
NADH dehydrogenase (menaquinone-7 & 4 protons) | NADH [cytosol] + 5 H+ [cytosol] + Menaquinone 7 [cytosol] => NAD [cytosol] + mql7 [cytosol] + 4 H+ [extracellularC] | several | 1.6.5.3 | - | -
Nitrite Reductase | 3 mql7 [cytosol] + 2 H+ [extracellular] + Nitrite [extracellular] => 3 Menaquinone 7 [cytosol] + NH3 [extracellular] + 2 H2O [extracellular] | several | 1.7.2.2 | - | -
NADH dehydrogenase (Menaquinone 7 & 2 protons) | NADH [cytosol] + 3 H+ [cytosol] + Menaquinone 7 [cytosol] => NAD [cytosol] + mql7 [cytosol] + 2 H+ [extracellularC] | several | - | - | -
t_2-Demethylmenaquinone 8 | 2-Demethylmenaquinone 8 [boundary] <=> 2-Demethylmenaquinone 8 [cytosol] | several | - | - | -
NADH dehydrogenase (demethylmenaquinone-8 & 3 protons) (periplasm) | NADH [cytosol] + 2-Demethylmenaquinone 8 [cytosol] + H+ [extracellularC] => NAD [cytosol] + 2-Demethylmenaquinol 8 [cytosol] | several | 1.6.5.3 | - | -
NADH dehydrogenase (demethylmenaquinone-8 & 2.8 protons) | NADH [cytosol] + 3.8 H+ [cytosol] + 2-Demethylmenaquinone 8 [cytosol] => NAD [cytosol] + 2-Demethylmenaquinol 8 [cytosol] + 2.8 H+ [extracellularC] | several | 1.6.5.3 | - | -
t_Menaquinone 8 | Menaquinone 8 [boundary] <=> Menaquinone 8 [cytosol] | several | - | - | -
NADH dehydrogenase (menaquinone-8 & 3 protons) (periplasm) | NADH [cytosol] + 4 H+ [cytosol] + Menaquinone 8 [cytosol] => NAD [cytosol] + Menaquinol 8 [cytosol] + 3 H+ [extracellularC] | several | 1.6.5.3 | - | -
NADH dehydrogenase (menaquinone-8 & 2 protons) | NADH [cytosol] + 3 H+ [cytosol] + Menaquinone 8 [cytosol] => NAD [cytosol] + Menaquinol 8 [cytosol] + 2 H+ [extracellularC] | several | 1.6.5.3 | - | -
t_Ubiquinone-8 | Ubiquinone-8 [boundary] <=> Ubiquinone-8 [cytosol] | several | - | - | -
t_2-Oxobutyrate | 2-Oxobutyrate [boundary] <=> 2-Oxobutyrate [cytosol] | several | - | - | -
t_3MOP | 3MOP [boundary] <=> 3MOP [cytosol] | several | - | - | -
t_ABEE | ABEE [boundary] <=> ABEE [cytosol] | several | - | - | -
t_Neu5Ac | Neu5Ac [boundary] <=> Neu5Ac [cytosol] | several | - | - | -
t_Glycerol-3-phosphate | Glycerol-3-phosphate [boundary] <=> Glycerol-3-phosphate [cytosol] | several | - | - | -
t_H+ | H+ [boundary] <=> H+ [cytosol] | several | - | - | -
t_indol | indol [boundary] <=> indol [cytosol] | several | - | - | -
t_Nicotinamide ribonucleotide | Nicotinamide ribonucleotide [boundary] <=> Nicotinamide ribonucleotide [cytosol] | several | - | - | -
t_PAN | PAN [boundary] <=> PAN [cytosol] | several | - | - | -
t_Pyridoxal phosphate | Pyridoxal phosphate [boundary] <=> Pyridoxal phosphate [cytosol] | several | - | - | -
t_Zn2+ | Zn2+ [boundary] <=> Zn2+ [cytosol] | several | - | - | -
t_1,2-Diacyl-sn-glycerol dioctadecanoyl | 1,2-Diacyl-sn-glycerol dioctadecanoyl [boundary] <=> 1,2-Diacyl-sn-glycerol dioctadecanoyl [cytosol] | several | - | - | -
t_meso-2,6-Diaminopimelate | meso-2,6-Diaminopimelate [boundary] <=> meso-2,6-Diaminopimelate [cytosol] | several | - | - | -
t_L-Serine | L-Serine [boundary] <=> L-Serine [cytosol] | several | - | - | -
t_D-Fructose | D-Fructose [boundary] <=> D-Fructose [cytosol] | several | - | - | -
t_D-Mannose | D-Mannose [boundary] <=> D-Mannose [cytosol] | several | - | - | -
t_beta D-Galactose | beta D-Galactose [boundary] <=> beta D-Galactose [cytosol] | several | - | - | -
t_L-Fucose | L-Fucose [boundary] <=> L-Fucose [cytosol] | several | - | - | -
t_Starch | Starch [boundary] <=> Starch [cytosol] | several | - | - | -
t_octanoate | octanoate [boundary] <=> octanoate [cytosol] | several | - | - | -
t_Melibiose | Melibiose [boundary] <=> Melibiose [cytosol] | several | - | - | -
t_Amylose | Amylose [boundary] <=> Amylose [cytosol] | several | - | - | -
t_Raffinose_Melitose | Melitose [boundary] <=> Melitose [cytosol] | several | - | - | -
t_Isovaleric_acid | Isovaleric acid [boundary] <=> Isovaleric acid [cytosol] | several | - | - | -
t_H2O2 | H2O2 [boundary] <=> H2O2 [cytosol] | several | - | - | -
NADH dehydrogenase (ubiquinone-8 & 3 protons) (periplasm) | NADH [cytosol] + 4 H+ [cytosol] + Ubiquinone-8 [cytosol] => NAD [cytosol] + Ubiquinol-8 [cytosol] + 3 H+ [extracellularC] | several | 1.6.5.3 | - | -
NADH:ubiquinone oxidoreductase | QH2 [cytosol] => Q [cytosol] + 2 H+ [extracellularC] | several | 1.6.5.3, 1.6.99.3 | - | -
NADH dehydrogenase (ubiquinone-8 & 4 protons) | NADH [cytosol] + 5 H+ [cytosol] + Ubiquinone-8 [cytosol] => NAD [cytosol] + Ubiquinol-8 [cytosol] + 4 H+ [extracellularC] | several | 1.6.5.3 | - | -
NADH dehydrogenase (ubiquinone-8 & 3.5 protons) | NADH [cytosol] + 4.5 H+ [cytosol] + Ubiquinone-8 [cytosol] => NAD [cytosol] + Ubiquinol-8 [cytosol] + 3.5 H+ [extracellularC] | several | 1.6.5.3 | - | -
t_Sulfite | Sulfite [boundary] <=> Sulfite [cytosol] | several | - | - | -
Nitrite Reductase | 3 methymenaquinol 7 [cytosol] + 2 H+ [extracellular] + Nitrite [extracellular] => 3 methylmenaquinone 7 [cytosol] + NH3 [extracellular] + 2 H2O [extracellular] | several | 1.7.2.2 | - | -
NADH dehydrogenase (methylmenaquinone-7 & 4 protons) | NADH [cytosol] + 5 H+ [cytosol] + methylmenaquinone 7 [cytosol] => NAD [cytosol] + methymenaquinol 7 [cytosol] + 4 H+ [extracellularC] | several | 1.6.5.3 | - | -